TRNA-queuosine biosynthesis in Roseovarius pacificus

Class: tRNA modification. Proteins placed by automatic annotation (unreviewed entries).

Member: preQ1 synthase (EC 1.7.1.13). Genes: queF (SAMN05444398_105247, A0A1M7DGH3)
  7-aminomethyl-7-carbaguanine + 2 NADP(+) = 7-cyano-7-carbaguanine + 2 NADPH + 3 H(+) [RHEA:13409]
Member: tRNA-guanosine(34) preQ1 transglycosylase (EC 2.4.2.29). Genes: tgt (SAMN05444398_101189, A0A1M6WX18)
  7-aminomethyl-7-carbaguanine + guanosine(34) in tRNA = 7-aminomethyl-7-carbaguanosine(34) in tRNA + guanine [RHEA:24104]
Member: S-adenosylmethionine:tRNA ribosyltransferase-isomerase (EC 2.4.99.17). Genes: queA (SAMN05444398_101501, A0A1M6XP88)
  7-aminomethyl-7-carbaguanosine(34) in tRNA + S-adenosyl-L-methionine = epoxyqueuosine(34) in tRNA + adenine + L-methionine + 2 H(+) [RHEA:32155]
Member: epoxyqueuosine reductase (EC 1.17.99.6). Genes: queG (SAMN05444398_10672, A0A1M7DVM4)
  epoxyqueuosine(34) in tRNA + AH2 = queuosine(34) in tRNA + A + H2O [RHEA:32159]
